MapMan bin: Protein modification > phosphorylation > CK protein kinase superfamily > protein kinase (CKL)
Species: Lonicera japonica
Database: MapMan bin assignment (PLAZA 5.0)
Identifier: 18.4.4.1
Parent bin: Protein modification > phosphorylation > CK protein kinase superfamily

Genes assigned to this bin (10):
- Lj1A69T72
- Lj2A1147T81
- Lj3C692G12
- Lj4A291T54
- Lj5C41G6
- Lj6C634G5
- Lj7A658T89
- Lj7A679G75
- Lj8A587T29
- Lj9C520G11
